PlantSEED subsystem: Fatty acid biosynthesis (mitochondrial)

Organism: Sorghum bicolor. PlantSEED functional roles with their genes and reactions; genes were assigned by protein similarity to curated Arabidopsis enzymes.

Malonyl CoA-acyl carrier protein transacylase (EC 2.3.1.39)
  genes: Sobic.001G403400
  H+ + Malonyl-CoA + ACP <=> CoA + Malonyl-acyl-carrierprotein-
3-oxoacyl-[acyl-carrier-protein] synthase, KASII (EC 2.3.1.179)
  genes: Sobic.001G344400, Sobic.002G374600
  2 H+ + Malonyl-CoA + Palmitoyl-ACP <=> CoA + CO2 + 3-Oxostearoyl-[acp]

Class: Fatty acids

MetaCyc pathways covered: fatty acid biosynthesis (plant mitochondria)